Fatty acids biosynthesis in Salmonella enterica sub enterica serovar Typhimurium LT2

Genome GCF_000006945.2 (Gammaproteobacteria); 15 of 15 orthologous groups present.

- AccA, Acetyl-CoA carboxylase alpha subunit (COG0825; EC 6.4.1.2): STM0232 (NP_459237.1, 319 aa)
- AccB, Biotin carboxyl carrier protein (COG0511): STM0055 (NP_459060.1, 591 aa), STM3352 (NP_462262.1, 591 aa), STM3379 (NP_462289.1, 156 aa)
- AccC, Biotin carboxylase (COG0439; EC 6.3.4.14): STM3380 (NP_462290.1, 449 aa)
- AccD, Acetyl-CoA carboxylase beta subunit (COG0777; EC 6.4.1.2): STM2366 (NP_461308.1, 304 aa)
- FabD, Malonyl CoA-acyl carrier protein transacylase (COG0331; EC 2.3.1.39): STM1194 (NP_460164.1, 309 aa)
- FabH, 3-oxoacyl-[acyl-carrier-protein] synthase III (COG0332; EC 2.3.1.41;EC 2.3.1.180): STM1193 (NP_460163.1, 317 aa)
- FabG, 3-oxoacyl-[acyl-carrier-protein] reductase (COG1028; EC 1.1.1.100): STM0598 (NP_459590.1, 251 aa), STM1195 (NP_460165.1, 244 aa), STM1675 (NP_460633.1, 237 aa), STM1717 (NP_460676.1, 253 aa), STM2171 (NP_461116.1, 253 aa), STM2445 (NP_461380.1, 263 aa), STM2835 (NP_461756.1, 259 aa), STM3017 (NP_461934.1, 253 aa), STM3157 (NP_462072.1, 294 aa), STM4483 (NP_463343.1, 254 aa)
- FabA, 3-hydroxymyristoyl/3-hydroxydecanoyl-[acyl carrier protein] dehydratase (COG0764; EC 4.2.1.59): STM0227 (NP_459232.1, 151 aa), STM1067 (NP_460041.1, 172 aa)
- FabI, Enoyl-[acyl-carrier-protein] reductase (COG0623; EC 1.3.1.9): STM1700 (NP_460659.1, 262 aa)
- FabB, 3-oxoacyl-[acyl-carrier-protein] synthase (COG0304; EC 2.3.1.41): STM1197 (NP_460167.1, 413 aa), STM2378 (NP_461320.1, 404 aa)
- PaaJ, Acetyl-CoA acetyltransferase (COG0183; EC 2.3.1.9): STM2389 (NP_461331.2, 436 aa), STM3019 (NP_461936.1, 392 aa), STM3982 (NP_462867.1, 387 aa)
- FadB, 3-hydroxyacyl-CoA dehydrogenase (COG1250; EC 1.1.1.35): STM2388 (NP_461330.1, 715 aa), STM3983 (NP_462868.1, 729 aa)
- CaiD, Enoyl-CoA hydratase/carnithine racemase (COG1024; EC 4.2.1.17;EC 4.2.1.149): STM0070 (NP_459075.1, 261 aa), STM2388 (NP_461330.1, 715 aa), STM3983 (NP_462868.1, 729 aa)
- CaiA, Acyl-CoA dehydrogenase (COG1960; EC 1.3.99.-): STM0073 (NP_459078.1, 380 aa), STM0309 (NP_459307.1, 814 aa), STM0857 (NP_459834.1, 387 aa), STM1356 (NP_460322.1, 383 aa), STM4377 (NP_463238.3, 540 aa)
- AcpP, Acyl carrier protein (COG0236): STM1196 (NP_460166.1, 78 aa), STM2881 (NP_461802.1, 82 aa)
